Pathway: Nucleotide excision repair - Leptolyngbya sp. NIES-3755
KEGG pathway len03420
Organism: Leptolyngbya sp. NIES-3755 (Prokaryotes > Bacteria > Cyanobacteriota > Leptolyngbya)
Derived from the reference map by orthology, which does not show that the pathway is active here.
Class: Genetic Information Processing > Replication and repair

Nucleotide excision repair (NER) is a mechanism to recognize and repair bulky DNA damage caused by compounds, environmental carcinogens, and exposure to UV-light. In humans hereditary defects in the NER pathway are linked to at least three diseases: xeroderma pigmentosum (XP), Cockayne syndrome (CS), and trichothiodystrophy (TTD). The repair of damaged DNA involves at least 30 polypeptides within two different sub-pathways of NER known as transcription-coupled repair (TCR-NER) and global genome repair (GGR-NER). TCR refers to the expedited repair of lesions located in the actively transcribed strand of genes by RNA polymerase II (RNAP II). In GGR-NER the first step of damage recognition involves XPC-hHR23B complex together with XPE complex (in prokaryotes, uvrAB complex). The following steps of GGR-NER and TCR-NER are similar.

Genes
  LEP3755_12800: transcription-repair coupling factor [K03723; EC 5.6.2.4]
  LEP3755_52820: excinuclease ABC subunit A [K03701]
  LEP3755_20290: excinuclease ABC subunit B [K03702]
  LEP3755_17490: excinuclease ABC subunit C [K03703]
  LEP3755_47480: UvrD/REP helicase [K03657; EC 5.6.2.4]
  LEP3755_15580: ATP-dependent DNA helicase PcrA [K03657; EC 5.6.2.4]
  LEP3755_08000: DNA ligase, NAD-dependent [K01972; EC 6.5.1.2]
